formaldehyde oxidation VII (THF pathway)

Organism: Rhodobacter sphaeroides 2.4.1
Source: GCF_000012905Cyc 28.1 (computationally predicted pathway/genome database)

Identifier: PWY-7909
Pathway class: Formaldehyde Oxidation
Linked pathways: formate -> formate assimilation into 5,10-methylenetetrahydrofolate -> formate oxidation to CO2
Evidence: computational

Steps:
1. formaldehyde + a tetrahydrofolate => a 5,10-methylenetetrahydrofolate + H2O (EC 2.1.2; RXN-2881; spontaneous)
2. a 5,10-methylenetetrahydrofolate + NADP+ <=> a 5,10-methenyltetrahydrofolate + NADPH (EC 1.5.1.5; METHYLENETHFDEHYDROG-NADP-RXN)
   enzyme: 5,10-methylenetetrahydrofolate dehydrogenase (NADP+); methenyltetrahydrofolate cyclohydrolase, encoded by RSP_0661
3. a 5,10-methenyltetrahydrofolate + H2O <=> an N10-formyltetrahydrofolate + H+ (EC 3.5.4.9; METHENYLTHFCYCLOHYDRO-RXN)
   enzyme: 5,10-methylenetetrahydrofolate dehydrogenase (NADP+); methenyltetrahydrofolate cyclohydrolase, encoded by RSP_0661
4. an N10-formyltetrahydrofolate + H2O => a tetrahydrofolate + formate + H+ (EC 3.5.1.10; FORMYLTHFDEFORMYL-RXN)
   enzyme: formyltetrahydrofolate deformylase, encoded by purU (RSP_0944)

Genes (2): RSP_0661, purU
